Gluconeogenesis in Zhongshania antarctica

Class: Carbohydrate biosynthesis. Proteins placed by automatic annotation (unreviewed entries).

Member: pyruvate, water dikinase (EC 2.7.9.2). Genes: HNQ57_001741 (A0A840R4X0)
  pyruvate + ATP + H2O = phosphoenolpyruvate + AMP + phosphate + 2 H(+) [RHEA:11364]
Member: glucose-6-phosphate isomerase (EC 5.3.1.9). Genes: pgi (HNQ57_000542, A0A840R0Y8), pgi (HNQ57_003071, A0A840R8U7)
  alpha-D-glucose 6-phosphate = beta-D-fructose 6-phosphate [RHEA:11816]
Member: triose-phosphate isomerase (EC 5.3.1.1). Genes: tpiA (HNQ57_003244, A0A840R7U2)
  D-glyceraldehyde 3-phosphate = dihydroxyacetone phosphate [RHEA:18585]
Member: phosphoenolpyruvate carboxykinase (ATP) (EC 4.1.1.49). Genes: pckA (HNQ57_002095, A0A840R4S8)
  oxaloacetate + ATP = phosphoenolpyruvate + ADP + CO2 [RHEA:18617]
